Vancomycin resistance - Paenibacillus pabuli
KEGG pathway ppab01502
Organism: Paenibacillus pabuli (Prokaryotes > Bacteria > Bacilli > Paenibacillus)
Genes are placed on KEGG's reference pathway by orthology. The organism may not use every step.
Class: Human Diseases > Drug resistance: antimicrobial

Vancomycin (VCM) is a glycopeptide antibiotic agent that inhibits the synthesis of peptidolgycan in the production of bacterial cell walls. It is active in most Gram-positive bacteria and acts by binding to the D-Ala-D-Ala C-terminus of pentapeptide, thus blocking the addition of subunits to the peptidoglycan backbone. The resistance to VCM was first described among enterococci in the late 1980s in Europe. Subsequently, vancomycin-resistant enteococci (VRE) have been observed in many countries. The genes encoding resistance are carried on plasmids that can tranfer themselves from cell to cell and on tranponsons that can jump from plamids to the chromosome. Up to now, at least six resistance operon types are characterized, namely VanA, VanB, VanC, VanD, VanE and VanG. The VanA and VanB operons are detected on plasmids or in the chromosome, whereas the rest are found in the chromosome. In addition, Streptomyces, which is non-pathogenic, non-glycopeptide-producing actinomycete, also shows high-level resistance to VCM. In Streptomyces, novel genes (vanK and vanJ) are characterized with no counterparts found in the resistance clusters of pathogenic bacteria. The expression of vancomycin resistance pathway is induced by the VanS-VanR two component system, and D-Ala-D-Lac or D-Ala-D-Ser dipsipeptides are formed in place of D-Ala-D-Ala dipeptide. Thus, VCM cannot bind to pentadepsipeptide[D-Lac] or pentadepsipeptide[D-Ser]. The D-Ala-D-Lac variation shows high levels of resistance to VCM, especially in VanA type, wheras the D-Ala-D-Ser variation shows low levels of resistance. The modified pepidoglycan can interact with cross-linking enzymes (PBPs), thus cell wall is successfully formed.

Interactions and regulation (reference wiring, genes placed by orthology)
* Vancomycin is linked to KET34_29990 [vanSB] (relation type not given).
* KET34_29990 [vanSB] activates KET34_07965 [vanRC]/KET34_03585 [vanRC] by phosphorylation.
* KET34_07965 [vanRC]/KET34_03585 [vanRC] induces expression of KET34_16095 [vanXY], vanG and KET34_02995 [vanY]/KET34_03595 [vanY]/KET34_14705 [vanY].

Genes
* KET34_29990: HAMP domain-containing histidine kinase [K18345; EC 2.7.13.3]
* KET34_07965: response regulator transcription factor [K18349]
* KET34_03585: response regulator transcription factor [K18349]
* KET34_03630: D-alanine--D-alanine ligase [K01921; EC 6.3.2.4]
* KET34_33315: D-alanine--D-alanine ligase [K01921; EC 6.3.2.4]
* alr (KET34_07385): alanine racemase [K01775; EC 5.1.1.1]
* alr (KET34_16090): alanine racemase [K01775; EC 5.1.1.1]
* KET34_24190: UDP-N-acetylmuramoyl-tripeptide--D-alanyl-D-alanine ligase [K01929; EC 6.3.2.10]
* mraY (KET34_24185): phospho-N-acetylmuramoyl-pentapeptide-transferase [K01000; EC 2.7.8.13]
* murG (KET34_24170): undecaprenyldiphospho-muramoylpentapeptide beta-N-acetylglucosaminyltransferase [K02563; EC 2.4.1.227]
* KET34_16095: D-alanyl-D-alanine carboxypeptidase family protein [K18866; EC 3.4.13.22, 3.4.17.14]
* vanG (KET34_16100): D-alanine--D-serine ligase VanG [K18856; EC 6.3.2.35]
* KET34_02995: D-alanyl-D-alanine carboxypeptidase family protein [K07260; EC 3.4.17.14]
* KET34_03595: M15 family metallopeptidase [K07260; EC 3.4.17.14]
* KET34_14705: M15 family metallopeptidase [K07260; EC 3.4.17.14]
